NAD(+) biosynthesis in Lutispora thermophila DSM 19022

Class: Cofactor biosynthesis. Proteins placed by automatic annotation (unreviewed entries).

Sub-pathway: nicotinate D-ribonucleotide from quinolinate
Step 1 of 1: nicotinate-nucleotide diphosphorylase (carboxylating) (EC 2.4.2.19). Genes: SAMN02745176_02044 (A0A1M6FQV8)
  nicotinate beta-D-ribonucleotide + CO2 + diphosphate = quinolinate + 5-phospho-alpha-D-ribose 1-diphosphate + 2 H(+) [RHEA:12733]

Sub-pathway: deamido-NAD(+) from nicotinate D-ribonucleotide
Step 1 of 1: nicotinate-nucleotide adenylyltransferase (EC 2.7.7.18). Genes: nadD (SAMN02745176_01090, A0A1M6DAE1)
  nicotinate beta-D-ribonucleotide + ATP + H(+) = deamido-NAD(+) + diphosphate [RHEA:22860]

Sub-pathway: NAD(+) from deamido-NAD(+) (ammonia route)
Step 1 of 1: NAD(+) synthase (EC 6.3.1.5). Genes: nadE (SAMN02745176_02893, A0A1M6HQA1)
  deamido-NAD(+) + NH4(+) + ATP = AMP + diphosphate + NAD(+) + H(+) [RHEA:21188]
